L-valine biosynthesis in Sodaliphilus pleomorphus

Class: Amino-acid biosynthesis. Proteins placed by automatic annotation (unreviewed entries).

Sub-pathway: L-valine from pyruvate
Step 4 of 4: branched-chain-amino-acid transaminase (EC 2.6.1.42). Genes: FYJ29_07030 (A0A6L5XCZ3)
  L-leucine + 2-oxoglutarate = 4-methyl-2-oxopentanoate + L-glutamate [RHEA:18321]
  L-valine + 2-oxoglutarate = 3-methyl-2-oxobutanoate + L-glutamate [RHEA:24813]
  L-isoleucine + 2-oxoglutarate = (S)-3-methyl-2-oxopentanoate + L-glutamate [RHEA:24801]
